AGORA2 Paenibacillus ihumii DSM 100664: ROS detoxification
Organism: Paenibacillus ihumii DSM 100664
3 reactions and 5 genes.
Reactions are grouped by the subsystem they have in other AGORA2 strains.

1. Superoxide Dismutase, EC 1.15.1.1
   2 H+ + 2 superoxide → Hydrogen peroxide + O2  (cytoplasm)
   Genes: BN2762_RS08045 or BN2762_RS13730
   KEGG R00275; MetaNetX MNXR104498

2. hydrogen peroxide reductase (thioredoxin), EC 1.11.1.7
   Hydrogen peroxide + Reduced thioredoxin → 2 H2O + Oxidized thioredoxin  (cytoplasm)
   Genes: BN2762_RS07960
   MetaNetX MNXR84323

3. Hydrogen-Peroxide:Hydrogen-Peroxide Oxidoreductase Ec:1.11.1.6
   2 Hydrogen peroxide → 2 H2O + O2  (cytoplasm)
   Genes: BN2762_RS06390 or BN2762_RS17605
   MetaNetX MNXR1045

Genes: BN2762_RS08045, BN2762_RS13730, BN2762_RS07960, BN2762_RS06390, BN2762_RS17605